Glycolysis / Gluconeogenesis in Nocardia acidivorans NBRC 108247
Subsystem of EMBL GEMs Nocardia acidivorans NBRC 108247, a genome-scale metabolic model of Nocardia acidivorans NBRC 108247. It holds 21 reactions and 36 genes.
The model file names no subsystems; reactions are grouped by the subsystem or pathway that their identifiers have in BiGG, VMH, KEGG or MetaCyc, so a group may be only a fragment of its pathway.

- Ethanol + Nicotinamide adenine dinucleotide phosphate ⇌ Acetaldehyde + H+ + Nicotinamide adenine dinucleotide phosphate - reduced in the cytosol. Alcohol dehydrogenase (ethanol, NADP) (EC 1.1.1.1, 1.1.1.184, 1.1.1.2), encoded by WP_067568630.1.
- D-Glycerate 2-phosphate ⇌ H2O + Phosphoenolpyruvate in the cytosol. Enolase (EC 4.2.1.11), encoded by WP_067569993.1.
- ADP + H+ + Phosphoenolpyruvate → ATP + Pyruvate in the cytosol. Pyruvate kinase (EC 2.7.1.40), encoded by WP_067563139.1 or WP_084515069.1.
- L-Lactate + Nicotinamide adenine dinucleotide ⇌ H+ + Nicotinamide adenine dinucleotide - reduced + Pyruvate in the cytosol. L-lactate dehydrogenase (EC 1.1.1.27), encoded by WP_067570730.1.
- Coenzyme A + Nicotinamide adenine dinucleotide + Pyruvate → Acetyl-CoA + CO2 + Nicotinamide adenine dinucleotide - reduced in the cytosol. Pyruvate dehydrogenase (EC 2.3.1.12), encoded by WP_067567526.1 and WP_067568589.1 and WP_067572865.1.
- ATP + H2O + Pyruvate → AMP + 2 H+ + Phosphoenolpyruvate + Phosphate in the cytosol. Phosphoenolpyruvate synthase (EC 2.7.9.2), encoded by WP_084514843.1.
- D-Fructose 1,6-bisphosphate ⇌ Dihydroxyacetone phosphate + Glyceraldehyde 3-phosphate in the cytosol. Fructose-bisphosphate aldolase (EC 4.1.2.13), encoded by WP_067568615.1 or WP_067573287.1.
- Dihydroxyacetone phosphate ⇌ Glyceraldehyde 3-phosphate in the cytosol. Triose-phosphate isomerase (EC 5.3.1.1), encoded by WP_067564524.1.
- Glyceraldehyde 3-phosphate + Nicotinamide adenine dinucleotide + Phosphate ⇌ 3-Phospho-D-glyceroyl phosphate + H+ + Nicotinamide adenine dinucleotide - reduced in the cytosol. Glyceraldehyde-3-phosphate dehydrogenase (EC 1.2.1.59), encoded by WP_067564521.1 or WP_067567516.1.
- 3-Phospho-D-glycerate + ATP ⇌ 3-Phospho-D-glyceroyl phosphate + ADP in the cytosol. Phosphoglycerate kinase (EC 2.7.2.3), encoded by WP_067564523.1.
- D-Fructose 1,6-bisphosphate + H2O → D-Fructose 6-phosphate + Phosphate in the cytosol. Fructose-bisphosphatase (EC 3.1.3.11), encoded by WP_067563593.1 or WP_067573544.1.
- D-Glucose 6-phosphate ⇌ D-Fructose 6-phosphate in the cytosol. Glucose-6-phosphate isomerase (EC 5.3.1.9), encoded by WP_067572892.1.
- Nicotinamide adenine dinucleotide + Dihydrolipolprotein → H+ + Nicotinamide adenine dinucleotide - reduced + Lipoylprotein in the cytosol. Glycine-cleavage complex (EC 1.8.1.4), encoded by WP_067572834.1 or (WP_067562087.1 and WP_067563621.1).
- ATP + D-Glucose → ADP + D-Glucose 6-phosphate + H+ in the cytosol. Hexokinase (D-glucose:ATP) (EC 2.7.1.2), encoded by WP_067564296.1 or WP_067565061.1 or WP_067568656.1.
- GTP + Oxaloacetate → CO2 + GDP + Phosphoenolpyruvate in the cytosol. PEPCK re (EC 4.1.1.32), encoded by WP_067571941.1.
- D-Glycerate 2-phosphate ⇌ 3-Phospho-D-glycerate in the cytosol. Phosphoglycerate mutase (EC 5.4.2.12), encoded by WP_067563346.1 or WP_067567123.1 or WP_067568685.1 or WP_067568810.1 or WP_067574302.1 or WP_084515168.1.
- Glycogen → Branching glycogen in the cytosol. 1,4-alpha-glucan branching enzyme (glycogen -> bglycogen) (EC 2.4.1.18), encoded by WP_084515497.1.
- Branching glycogen → Glycogen in the cytosol. Glycogen debranching enzyme (bglycogen -> glycogen) (EC 2.4.1.18), encoded by WP_067573411.1.
- Glycogen + Phosphate → D-Glucose 1-phosphate in the cytosol. Glycogen phosphorylase, encoded by WP_067574190.1 or WP_084515497.1.
- ATP + D-Glucose 1-phosphate + H+ → ADPglucose + Diphosphate in the cytosol. Glucose-1-phosphate adenylyltransferase (EC 2.7.7.27), encoded by WP_067564990.1 or WP_067572988.1.
- ADPglucose → ADP + Glycogen + H+ in the cytosol. Glycogen synthase (ADPGlc) (EC 2.4.1.21), no gene assigned.